# Base excision repair - Candidatus Phytoplasma rubi
KEGG pathway prub03410
Organism: Candidatus Phytoplasma rubi (Prokaryotes > Bacteria > Mycoplasmatota > Phytoplasma)
Projected from a reference pathway through KEGG orthologs, so not all of it need apply to this organism.
Class: Genetic Information Processing > Replication and repair

Base excision repair (BER) is the predominant DNA damage repair pathway for the processing of small base lesions, derived from oxidation and alkylation damages. BER is normally defined as DNA repair initiated by lesion-specific DNA glycosylases and completed by either of the two sub-pathways: short-patch BER where only one nucleotide is replaced and long-patch BER where 2-13 nucleotides are replaced. Each sub-pathway of BER relies on the formation of protein complexes that assemble at the site of the DNA lesion and facilitate repair in a coordinated fashion. This process of complex formation appears to provide an increase in specificity and efficiency to the BER pathway, thereby facilitating the maintenance of genome integrity by preventing the accumulation of highly toxic repair intermediates.

## Genes
* RS022_02920: Uracil-DNA glycosylase, family 1 [K03648; EC 3.2.2.27]
* RS022_00740: Formamidopyrimidine-DNA glycosylase [K10563; EC 3.2.2.23, 4.2.99.18]
* RS022_08910: deoxyribonuclease IV [K01151; EC 3.1.21.2]
* RS022_04200: NAD-dependent DNA ligase LigA [K01972; EC 6.5.1.2]
